purine uptake

Organism: Zea mays
Source: CornCyc table of 20230103 (computationally predicted pathway/genome database)

Identifier: PWY-6227
Pathway class: Nucleoside and Nucleotide Degradation; Transport
References: PMID 10662864, 8721750, 11283348, 12662305

Summary (from the reference record of this pathway):
The transport of nucleic acid bases and their derivatives like caffeine occurs routinely across membranes in a range of organisms [PMID 12662305]. In plants hormones such as cytokinins are produced in root apices from where they are translocated to the rest of the of the plant. They are involved in the growth and developmental processes. Several high affinity transporters that transport purines have been identified in plants such as Arabidopsis thaliana and Zea mays. The affinities for the different kinds of purine and cytokinins varies here we describe the basic purine uptake the transport of specialized derivatives have been described in nucleobase ascorbate transport I, nucleobase ascorbate transport II, nucleobase derivative transport [PMID 10662864].

Reactions in order:
1. H+ [out] + cytosine [out] => cytosine [in] + H+ [in] (TRANS-RXN-199)
   enzyme: cytosine permease, encoded by Zm00001eb104570
2. adenine [out] + H+ [out] => adenine [in] + H+ [in] (TRANS-RXN-198)
   enzyme: adenine permease, encoded by Zm00001eb104570
3. purine [out] + H+ [out] => purine [in] + H+ [in] (TRANS-RXN-195)
   enzyme: purine permease, encoded by Zm00001eb104570, Zm00001eb156730, Zm00001eb295400, Zm00001eb360400, pp

Genes (5): Zm00001eb104570, Zm00001eb156730, Zm00001eb295400, Zm00001eb360400, pp
